# RNA biosynthesis > transcriptional regulation > Homeobox  transcription factor superfamily > transcription factor (zf-HD)

Organism: Cardamine hirsuta
Source: MapMan bin assignment (PLAZA 5.0)

Genes assigned to this bin (16):
CARHR067950, CARHR160460, CARHR014890, CARHR108940, CARHR062550, CARHR019470, CARHR068570, CARHR232040, CARHR151950, CARHR145080, CARHR181740, CARHR198100, CARHR279390, CARHR015210, CARHR262460, CARHR151960

Identifier: 15.5.3.12
Parent bin: RNA biosynthesis > transcriptional regulation > Homeobox  transcription factor superfamily
